Glycerophospholipid metabolism in Cupriavidus cauae

Class: Membrane lipid metabolism. Proteins placed by automatic annotation (unreviewed entries).

Member: glycerol-3-phosphate dehydrogenase [NAD(P)(+)] (EC 1.1.1.94); glycerol-3-phosphate dehydrogenase (NAD(+)) (EC 1.1.1.8). Genes: gpsA (F1599_15345, A0A5M8AJG1)
  sn-glycerol 3-phosphate + NAD(+) = dihydroxyacetone phosphate + NADH + H(+) [RHEA:11092]
  sn-glycerol 3-phosphate + NADP(+) = dihydroxyacetone phosphate + NADPH + H(+) [RHEA:11096]
